A KEGG organism pathway
Organism: Mycolicibacterium aubagnense (Prokaryotes > Bacteria > Actinomycetota > Mycolicibacterium)
Projected from a reference pathway through KEGG orthologs, so not all of it need apply to this organism.
Only part of this genome's gene assignments is listed here.

## Genes
  MAUB_18420: isocitrate dehydrogenase [K00031; EC 1.1.1.42]
  MAUB_32320: acyl-CoA oxidase [K00232; EC 1.3.3.6]
  MAUB_50630: alkyldihydroxyacetonephosphate synthase [K00803; EC 2.5.1.26]
  MAUB_14630: hydroxymethylglutaryl-CoA lyase [K01640; EC 4.1.3.4]
  MAUB_39690: alpha-methylacyl-CoA racemase [K01796; EC 5.1.99.4]
  MAUB_05660: AMP-dependent synthetase [K01897; EC 6.2.1.3]
  fadD_1 (MAUB_19300): long-chain-fatty-acid--CoA ligase [K01897; EC 6.2.1.3]
  MAUB_19390: AMP-dependent ligase [K01897; EC 6.2.1.3]
  MAUB_23370: acyl-CoA synthetase [K01897; EC 6.2.1.3]
  MAUB_29360: long-chain-fatty-acid--CoA ligase [K01897; EC 6.2.1.3]
  fadD_2 (MAUB_36390): long-chain-fatty-acid--CoA ligase [K01897; EC 6.2.1.3]
  MAUB_51810: long-chain-fatty-acid--CoA ligase [K01897; EC 6.2.1.3]
  nudC (MAUB_16320): NAD+ diphosphatase [K03426; EC 3.6.1.22]
  MAUB_01940: catalase-related peroxidase [K03781; EC 1.11.1.6]
  MAUB_01980: catalase [K03781; EC 1.11.1.6]
  sodA (MAUB_30500): superoxide dismutase, Fe-Mn family [K04564; EC 1.15.1.1]
  sodC (MAUB_24950): superoxide dismutase, Cu-Zn family [K04565; EC 1.15.1.1]

Name of this pathway: Peroxisome - Mycolicibacterium aubagnense
KEGG pathway maub04146
Class: Cellular Processes > Transport and catabolism
